Organism: Allium sativum
Source: MapMan bin assignment (PLAZA 5.0)

Receptor complex (2):
Asa2G00577, Asa2G03533

MapMan bin: Phytohormone action > jasmonic acid > perception and signal transduction
Identifier: 11.7.2
Parent bin: Phytohormone action > jasmonic acid
Child terms with annotated genes: Phytohormone action > jasmonic acid > perception and signal transduction > receptor complex (2)
